A KEGG organism pathway
Organism: Luteibacter pinisoli (Prokaryotes > Bacteria > other Gammaproteobacteria > Luteibacter)
Derived from the reference map by orthology, which does not show that the pathway is active here.

Reactions:
  Geranylgeranyl diphosphate => Prephytoene diphosphate. 2 Geranylgeranyl diphosphate <=> Diphosphate + Prephytoene diphosphate (R02065, EC 2.5.1.32). Catalysed by 15-cis-phytoene synthase: FIV34_14365.
  Prephytoene diphosphate => 15-cis-Phytoene. Prephytoene diphosphate <=> Diphosphate + 15-cis-Phytoene (R04218, EC 2.5.1.32). Catalysed by 15-cis-phytoene synthase: FIV34_14365.
  Prephytoene diphosphate => 15-cis-Phytoene. Prephytoene diphosphate <=> all-trans-Phytoene + Diphosphate (R07270, EC 2.5.1.32). Catalysed by 15-cis-phytoene synthase: FIV34_14365.

This pathway is Carotenoid biosynthesis - Luteibacter pinisoli.
KEGG pathway lpy00906
Class: Metabolism > Metabolism of terpenoids and polyketides
